Organism: Streptomyces apricus. Proteins placed by automatic annotation (unreviewed entries).

Sub-pathway: L-cysteine from L-homocysteine and L-serine
Step 1 of 2: cystathionine beta-synthase (EC 4.2.1.22). Genes: FGF04_29040 (A0A5B0AKZ7)
  L-homocysteine + L-serine = L,L-cystathionine + H2O [RHEA:10112]

Pathway: L-cysteine biosynthesis (amino-acid biosynthesis) in Streptomyces apricus.
